Lipid IV(A) biosynthesis in Aquitalea aquatica

Class: Glycolipid biosynthesis. Proteins placed by automatic annotation (unreviewed entries).

Sub-pathway: lipid IV(A) from (3R)-3-hydroxytetradecanoyl-[acyl-carrier-protein] and UDP-N-acetyl-alpha-D-glucosamine
Step 1 of 6: acyl-[acyl-carrier-protein]--UDP-N-acetylglucosamine O-acyltransferase (EC 2.3.1.129). Genes: lpxA (H2Z84_13320, A0A838Y3U3)
  a (3R)-hydroxyacyl-[ACP] + UDP-N-acetyl-alpha-D-glucosamine = a UDP-3-O-[(3R)-3-hydroxyacyl]-N-acetyl-alpha-D-glucosamine + holo-[ACP] [RHEA:67812]
Step 2 of 6: UDP-3-O-acyl-N-acetylglucosamine deacetylase (EC 3.5.1.108). Genes: lpxC (H2Z84_15560, A0A838Y7E4)
  a UDP-3-O-[(3R)-3-hydroxyacyl]-N-acetyl-alpha-D-glucosamine + H2O = a UDP-3-O-[(3R)-3-hydroxyacyl]-alpha-D-glucosamine + acetate [RHEA:67816]
Step 4 of 6: UDP-2,3-diacylglucosamine diphosphatase (EC 3.6.1.54). Genes: lpxH (H2Z84_20020, A0A838YDS3)
  UDP-2-N,3-O-bis[(3R)-3-hydroxytetradecanoyl]-alpha-D-glucosamine + H2O = 2-N,3-O-bis[(3R)-3-hydroxytetradecanoyl]-alpha-D-glucosaminyl 1-phosphate + UMP + 2 H(+) [RHEA:25213]
Step 6 of 6: tetraacyldisaccharide 4'-kinase (EC 2.7.1.130). Genes: lpxK (H2Z84_11250, A0A838YDX3)
  a lipid A disaccharide + ATP = a lipid IVA + ADP + H(+) [RHEA:67840]
